Organism: Brassica rapa
Source: MapMan bin assignment (PLAZA 5.0)

Genes assigned to this bin (22):
BraA02t09161Z, BraA03t12755Z, BraA07t29661Z, BraA02t04747Z, BraA02t05715Z, BraA10t45296Z, BraA06t27222Z, BraA03t12640Z, BraA08t35660Z, BraA06t27326Z, BraA05t22717Z, BraA10t43854Z, BraA09t41591Z, BraA06t25664Z, BraA06t25866Z, BraA06t24206Z, BraA02t05467Z, BraA09t35813Z, BraA06t25095Z, BraA02t08195Z, BraA05t22890Z, BraA10t42410Z

MapMan bin: Protein homeostasis > ubiquitin-proteasome system > ubiquitin-fold protein conjugation > ubiquitin conjugation (ubiquitylation) > ubiquitin-ligase E3 activities > RING-domain E3 ligase activities > RING-v-class E3 ligase
Identifier: 19.2.2.1.4.3.4
Parent bin: Protein homeostasis > ubiquitin-proteasome system > ubiquitin-fold protein conjugation > ubiquitin conjugation (ubiquitylation) > ubiquitin-ligase E3 activities > RING-domain E3 ligase activities
